Arachidonic acid metabolism - Phoenix dactylifera (date palm)
KEGG pathway pda00590
Organism: Phoenix dactylifera (date palm) (Eukaryotes > Plants > Monocots > Palm family)
Genes are placed on KEGG's reference pathway by orthology. The organism may not use every step.
Class: Metabolism > Lipid metabolism

Reactions:
Phosphatidylcholine <=> Arachidonate. Phosphatidylcholine + H2O <=> 1-Acyl-sn-glycero-3-phosphocholine + Arachidonate (R01317, EC 3.1.1.4). Catalysed by secretory phospholipase A2: 103701853, 103721392; TAG lipase / steryl ester hydrolase / phospholipase A2 / LPA acyltransferase: 103714690, 103720714.
Prostaglandin H2 <=> Prostaglandin E2 (R02265, EC 5.3.99.3). Catalysed by microsomal prostaglandin-E synthase 2: 103719592; cytosolic prostaglandin-E synthase: 103709364.
Prostaglandin E2 => Prostaglandin F2alpha. Prostaglandin F2alpha + NADP+ <=> Prostaglandin E2 + NADPH + H+ (R02581, EC 1.1.1.184, 1.1.1.189). Catalysed by carbonyl reductase 1: 103716007, 103721881.
Leukotriene A4 => Leukotriene B4. Leukotriene A4 + H2O <=> Leukotriene B4 (R03057, EC 3.3.2.6). Catalysed by leukotriene-A4 hydrolase: 103702846.
Leukotriene C4 => Leukotriene D4. Leukotriene C4 + H2O <=> Leukotriene D4 + L-Glutamate (R09875, EC 3.4.19.14). Catalysed by gamma-glutamyltranspeptidase / glutathione hydrolase / leukotriene-C4 hydrolase: 103703439, GGT1 (103715262).

Compounds on the reference map, across all species:
Phosphatidylcholine; Arachidonate; Prostaglandin H2; Prostaglandin E2; Prostaglandin F2alpha; Prostaglandin D2; Leukotriene A4; Prostaglandin I2; Leukotriene B4; Leukotriene C4; Thromboxane A2; 20-Hydroxyleukotriene E4; 15-OxoETE; (5Z)-11alpha-Hydroxy-9,15-dioxoprostanoate; (5Z,13E)-11alpha-Hydroxy-9,15-dioxoprost-5,13-dienoate; (15S)-15-Hydroxy-5,8,11-cis-13-trans-eicosatetraenoate; (5Z,13E)-9alpha-Hydroxy-11,15-dioxoprosta-5,13-dienoate; 5(S)-HETE; 8(R)-HPETE; (5Z,13E)-6,9alpha-Epoxy-11alpha-hydroxy-15-oxoprosta-5,13-dienoate; 20-OH-Leukotriene B4; 5(S)-HPETE; 12-Keto-leukotriene B4; 20-COOH-Leukotriene B4; Leukotriene D4; Leukotriene E4; Prostaglandin A2; Prostaglandin B2; Prostaglandin C2; Prostaglandin G2; Prostaglandin J2; Delta-12-Prostaglandin J2; 11-epi-Prostaglandin F2alpha; 15-Keto-prostaglandin F2alpha; 6-Keto-prostaglandin F1alpha; 6-Keto-prostaglandin E1; Thromboxane B2; 11-Dehydro-thromboxane B2; 12(S)-HPETE; 15(S)-HPETE; Lipoxin A4; Lipoxin B4; Leukotriene F4; 9,11,15-Trihydroxy-prosta-5,13-dien-1-oic acid; 15-Deoxy-Delta12,14-PGJ2; 5-OxoETE; 20-HETE; 19(S)-HETE; 5,6-EET; 8,9-EET; 11,12-EET; 14,15-EET; 5,6-DHET; 8,9-DHET; 11,12-DHET; 14,15-DHET; 8(S)-HETE; 12(S)-HETE; 16(R)-HETE; 9(S)-HETE; 11(R)-HETE; 15H-11,12-EETA; 11,12,15-THETA; 2,3-Dinor-8-iso prostaglandin F2alpha; 2,3-Dinor-8-iso prostaglandin F1alpha; 12-OxoETE; Hepoxilin A3; Trioxilin A3; Hepoxilin B3; Trioxilin B3; 12(R)-HPETE; 11H-14,15-EETA; 11,14,15-THETA; 5,6-Epoxytetraene; 11(R)-HPETE; 9(S)-HPETE; 12(R)-HETE; 8(S)-HPETE; 8(R)-HETE

Related pathways:
Linoleic acid metabolism
